A KEGG organism pathway
Organism: Streptomyces globosus (Prokaryotes > Bacteria > Actinomycetota > Streptomyces)
Projected from a reference pathway through KEGG orthologs, so not all of it need apply to this organism.

Reactions:
1D-myo-Inositol 3-phosphate => myo-Inositol. 1D-myo-Inositol 3-phosphate + H2O <=> myo-Inositol + Orthophosphate (R01187, EC 3.1.3.25). Catalysed by myo-inositol-1(or 4)-monophosphatase: C0216_07890.
1-Phosphatidyl-D-myo-inositol => Inositol 1-phosphate. 1-Phosphatidyl-D-myo-inositol + H2O <=> Inositol 1-phosphate + 1,2-Diacyl-sn-glycerol (R03332, EC 3.1.4.3). Catalysed by phospholipase C: C0216_15940.
Inositol 1-phosphate => myo-Inositol. Inositol 1-phosphate + H2O <=> myo-Inositol + Orthophosphate (R01185, EC 3.1.3.25). Catalysed by myo-inositol-1(or 4)-monophosphatase: C0216_07890.
myo-Inositol <=> 2,4,6/3,5-Pentahydroxycyclohexanone. myo-Inositol + NAD+ <=> 2,4,6/3,5-Pentahydroxycyclohexanone + NADH + H+ (R01183, EC 1.1.1.18). Catalysed by myo-inositol 2-dehydrogenase / D-chiro-inositol 1-dehydrogenase: C0216_09725, C0216_26025.
2,4,6/3,5-Pentahydroxycyclohexanone <=> 3D-3,5/4-Trihydroxycyclohexane-1,2-dione. 2,4,6/3,5-Pentahydroxycyclohexanone <=> 3D-3,5/4-Trihydroxycyclohexane-1,2-dione + H2O (R02782, EC 4.2.1.44). Catalysed by inosose dehydratase: C0216_26020.
3D-3,5/4-Trihydroxycyclohexane-1,2-dione => 5-Deoxy-D-glucuronate. 3D-3,5/4-Trihydroxycyclohexane-1,2-dione + H2O <=> 5-Deoxy-D-glucuronate (R08603, EC 3.7.1.22). Catalysed by 3D-(3,5/4)-trihydroxycyclohexane-1,2-dione acylhydrolase (decyclizing): iolD (C0216_26005).
5-Deoxy-D-glucuronate <=> 2-Deoxy-5-keto-D-gluconic acid (R08503, EC 5.3.1.30). Catalysed by 5-deoxy-glucuronate isomerase: iolB (C0216_26010).
2-Deoxy-5-keto-D-gluconic acid => 2-Deoxy-5-keto-D-gluconic acid 6-phosphate. 2-Deoxy-5-keto-D-gluconic acid + ATP <=> 2-Deoxy-5-keto-D-gluconic acid 6-phosphate + ADP (R05661, EC 2.7.1.92). Catalysed by 5-dehydro-2-deoxygluconokinase: iolC (C0216_26015).
3-Oxopropanoate => Acetyl-CoA. 3-Oxopropanoate + CoA + NAD+ <=> Acetyl-CoA + CO2 + NADH + H+ (R00705, EC 1.2.1.18, 1.2.1.27). Catalysed by malonate-semialdehyde dehydrogenase (acetylating) / methylmalonate-semialdehyde dehydrogenase: mmsA (C0216_26000).
3-Oxopropanoate => Acetyl-CoA. 3-Oxopropanoate + CoA + NADP+ <=> Acetyl-CoA + CO2 + NADPH + H+ (R00706, EC 1.2.1.18). Catalysed by malonate-semialdehyde dehydrogenase (acetylating) / methylmalonate-semialdehyde dehydrogenase: mmsA.
Glycerone phosphate => D-Glyceraldehyde 3-phosphate. D-Glyceraldehyde 3-phosphate <=> Glycerone phosphate (R01015, EC 5.3.1.1). Catalysed by triosephosphate isomerase (TIM): C0216_22770.
1D-myo-Inositol 3-phosphate => 1-Phosphatidyl-1D-myo-inositol 3-phosphate. 1D-myo-Inositol 3-phosphate + CDP-diacylglycerol <=> 1-Phosphatidyl-1D-myo-inositol 3-phosphate + CMP (R13328, EC 2.7.8.-). Catalysed by phosphatidylinositol phosphate synthase: C0216_21025.
myo-Inositol 4-phosphate => myo-Inositol. myo-Inositol 4-phosphate + H2O <=> myo-Inositol + Orthophosphate (R01186, EC 3.1.3.25). Catalysed by myo-inositol-1(or 4)-monophosphatase: C0216_07890.
Phytic acid => D-myo-Inositol 1,2,4,5,6-pentakisphosphate. Phytic acid + H2O <=> D-myo-Inositol 1,2,4,5,6-pentakisphosphate + Orthophosphate (R03371, EC 3.1.3.8). Catalysed by 3-phytase: C0216_14525.
D-Glucose 6-phosphate <=> 1D-myo-Inositol 3-phosphate (R07324, EC 5.5.1.4). Catalysed by myo-inositol-1-phosphate synthase: C0216_30465.
1D-chiro-Inositol <=> 1-Keto-D-chiro-inositol. 1D-chiro-Inositol + NAD+ <=> 1-Keto-D-chiro-inositol + NADH + H+ (R09951, EC 1.1.1.369). Catalysed by myo-inositol 2-dehydrogenase / D-chiro-inositol 1-dehydrogenase: C0216_09725, C0216_26025.

Compounds on the reference map, across all species:
Acetyl-CoA; D-Glucose 6-phosphate; Glycerone phosphate; D-Glyceraldehyde 3-phosphate; myo-Inositol; D-Glucuronate; 3-Oxopropanoate; D-Tagaturonate; 1,2-Diacyl-sn-glycerol; 2,4,6/3,5-Pentahydroxycyclohexanone; Inositol 1-phosphate; 1-Phosphatidyl-D-myo-inositol; Phytic acid; 1D-myo-Inositol 1,4-bisphosphate; 1D-myo-Inositol 1,3,4-trisphosphate; D-myo-Inositol 1,4,5-trisphosphate; 1D-myo-Inositol 1,3,4,5-tetrakisphosphate; 1-Phosphatidyl-1D-myo-inositol 4-phosphate; 1D-myo-Inositol 1,3,4,5,6-pentakisphosphate; myo-Inositol 4-phosphate; D-Bornesitol; L-Bornesitol; 1D-myo-Inositol 3-phosphate; D-myo-Inositol 1,3-bisphosphate; D-myo-Inositol 3,4-bisphosphate; 3D-3,5/4-Trihydroxycyclohexane-1,2-dione; 1D-myo-Inositol 1,3,4,6-tetrakisphosphate; 1D-myo-Inositol 3,4,5,6-tetrakisphosphate; 1-Phosphatidyl-1D-myo-inositol 3-phosphate; D-myo-Inositol 1,2,4,5,6-pentakisphosphate; Inositol 1,2,3,5,6-pentakisphosphate; 1-Phosphatidyl-D-myo-inositol 4,5-bisphosphate; Phosphatidylinositol-3,4,5-trisphosphate; scyllo-Inositol; 2-Deoxy-5-keto-D-gluconic acid; 2-Deoxy-5-keto-D-gluconic acid 6-phosphate; 1-Phosphatidyl-1D-myo-inositol 3,4-bisphosphate; 1D-myo-Inositol 1,4,5,6-tetrakisphosphate; 1-Phosphatidyl-1D-myo-inositol 3,5-bisphosphate; 1-Phosphatidyl-1D-myo-inositol 5-phosphate; 5-Deoxy-D-glucuronate; CDP-1L-myo-inositol; Bis(1L-myo-inositol)-3,1'-phosphate 1-phosphate; 1D-chiro-Inositol; 1-Keto-D-chiro-inositol; 3-Dehydro-scyllo-inosose; 5-Dehydro-L-gluconate

This pathway is Inositol phosphate metabolism - Streptomyces globosus.
KEGG pathway sgz00562
Class: Metabolism > Carbohydrate metabolism

Related pathways:
Glycolysis / Gluconeogenesis; Citrate cycle (TCA cycle); Pentose and glucuronate interconversions; Glycerophospholipid metabolism
